Organism: Citrus clementina

Inferred computationally, by protein orthology, from the curated rice pathway; names of forms and residue numbers follow that pathway's proteins.

Steps, following the curated links (steps without a link are placed after those that make their inputs):

1. O2+L-aspartate->H2O2+iminoaspartate
Inputs: L-Asp [cytosol] + O2 [cytosol]
Outputs: iminoaspartate [cytoplasm] + H2O2 [cytosol]
Catalysed by: LOC18050680 [cytosol], oxidoreductase activity, acting on the CH-NH2 group of donors, oxygen as acceptor (EC 1.4.3)
Where:
  L-Asp = L-aspartate(1-)
  iminoaspartate = iminoaspartic acid
Leads to: step 2

2. iminoaspartate+dihydroxy-acetone-phosphate->quinolinate+H2O+phosphate
Inputs: iminoaspartate [cytoplasm] + DHAP [cytosol]
Outputs: 2 H2O [cytosol] + Pi [cytosol] + QUIN [cytosol]
Catalysed by: LOC18047709 [cytosol], quinolinate synthetase A activity
Where:
  DHAP = glycerone phosphate(2-)
  QUIN = quinolinate(2-)
Leads to: step 3

3. Nicotinate-nucleotide pyrophosphorylase (carboxylating)
Inputs: PRPP + QUIN
Outputs: CO2 + PPi + NAMN
Location: cytosol
Catalysed by: LOC18053557, nicotinate-nucleotide diphosphorylase (carboxylating) activity (EC 2.4.2.19)
Where:
  PRPP = 5-O-phosphonato-alpha-D-ribofuranosyl diphosphate(5-)
  NAMN = nicotinate D-ribonucleotide(2-)

4. NAD(+) synthetase (glutamine-hydrolysing)
Inputs: ATP + H2O + L-Gln + NAAD
Outputs: AMP + L-Glu + NAD+ + PPi
Location: cytosol
Catalysed by: Homologues of glutamine-dependent NAD (LOC_OS07G07260.1), NAD+ synthase (glutamine-hydrolyzing) activity (EC 6.3.5.1)
Where:
  L-Gln = L-glutamine zwitterion
  NAAD = deamido-NAD(2-)
  L-Glu = L-glutamate(1-)
  Homologues of glutamine-dependent NAD (LOC_OS07G07260.1) = any of LOC18036020, LOC18046838

Genes (5): LOC18036020, LOC18046838, LOC18047709, LOC18050680, LOC18053557

Pathway: NAD biosynthesis I (from aspartate)
Plant Reactome R-CCL-1119384

Part of: Cofactor biosyntheses